Clusters of the STRING functional association network
Organism: Mesocricetus auratus

Cross-presentation of soluble exogenous antigens (endosomes): Kiaa2012, Psmd13, Psmb8, ENSMAUP00000004913, Psmc3, Psmb9, Psmc6, Psmc2, Psma1, Psmc4, Psmb7, Psma2, Psma4, Psma7, Psme4, Psmd7, Psmd6, Usp14, Psmc5, Psmd12, Psmd14, Psmd3, Psmd2, Psmb4, ENSMAUP00000016290, Psmb1, Ublcp1, Psmd1, Psma8, Psmb5, ENSMAUP00000020392, Psmd8, Psmd11, Psmb3, Psma5, Psmc1, Psmd4, Psma6, Psmb6, Psma3, Psmb2, Adrm1
Cross-presentation of soluble exogenous antigens (endosomes): Psmb8, ENSMAUP00000004913, Psmc3, Psmb9, Psmc6, Psmc2, Psma1, Psmc4, Psmb7, Psma2, Psma4, Psma7, Psmd7, Psmd6, Usp14, Psmc5, Psmd12, Psmd14, Psmd3, Psmd2, Psmb4, Psmb1, Psmd1, Psma8, Psmb5, Psmd8, Psmd11, Psmb3, Psma5, Psmc1, Psmd4, Psma6, Psmb6, Psma3, Psmb2, Adrm1
Cross-presentation of soluble exogenous antigens (endosomes): Psmc3, Psmc6, Psmc2, Psma1, Psmc4, Psmb7, Psma2, Psma4, Psmd7, Psmd6, Usp14, Psmc5, Psmd12, Psmd14, Psmd3, Psmd2, Psmb4, Psmd1, Psma8, Psmd8, Psmd11, Psmb3, Psma5, Psmc1, Psmd4, Psma6, Psmb6, Psma3, Psmb2, Adrm1
Proteasome regulatory particle, and Proteasome alpha-type subunit: Psmc3, Psmc2, Psmc4, Psma2, Psma4, Psmd6, Usp14, Psmc5, Psmd12, Psmd14, Psmd3, Psmd2, Psmb4, Psmd1, Psmd8, Psmd11, Psma5, Psmd4, Psma6, Psma3, Psmb2
Proteasome regulatory particle, and Proteasome alpha-type subunit: Psmc3, Psmc2, Psmc4, Psma2, Psmd6, Psmd14, Psmd3, Psmb4, Psma5, Psmd4, Psma6, Psma3, Psmb2
Mixed, incl. Proteasome storage granule, and Nuclear proteasome complex: Psma4, Usp14, Psmc5, Psmd12, Psmd2, Psmd1, Psmd8, Psmd11
Proteasome subunit: Psma1, Psmb7, Psma8, Psmb3, Psmb6
Pseudokinase tribbles family/serine-threonine-protein kinase 40, and PEA3-type ETS-domain transcription factor, N-terminal: Cop1, Trib1, Det1, Stk40, Etv5
Proteasome core complex, beta-subunit complex: Psmb8, ENSMAUP00000004913, Psmb9, Psma7, Psmb1
Ubiquitin carboxyl-terminal hydrolase, family 1, and Aggresome assembly: Uchl1, Nub1, Senp8, Ubd, ENSMAUP00000017284
Mixed, incl. RIP-mediated NFkB activation via ZBP1, and SIT4 phosphatase-associated protein: Ankrd28, Tnip2, ENSMAUP00000001156, Map3k8, Setd6, Nfkbia, Ppp6r2, Ceacam16, Nfkbie, Nfkbiz, LOC101832087, ENSMAUP00000014930, Nfkbib, Ikbkb, Rela, LOC101830849, Nfkb2, Ankrd50, Relb, Chuk, Ppp6r1, Nfkb1, Ankrd66, Ankrd2, LOC101840132, Bcl3, Ppp6r3, Ankrd44, Rel
Mixed, incl. NF-kappa-B/Dorsal, and Bcl3-Bcl10 complex: Tnip2, Map3k8, Nfkbia, Ceacam16, Nfkbie, Nfkbiz, Nfkbib, Ikbkb, Rela, LOC101830849, Nfkb2, Relb, Chuk, Nfkb1, Bcl3, Rel
NF-kappa-B/Dorsal, and IKBKB, scaffold dimerization domain: Nfkbia, Nfkbie, Nfkbib, Ikbkb, Rela, Nfkb2, Relb, Chuk, Nfkb1, Rel
IKBKB, scaffold dimerization domain, and NF-kappa-B/Dorsal: Nfkbia, Ikbkb, Rela, Chuk, Nfkb1
SIT4 phosphatase-associated protein, and Protein localization to T-tubule: Ankrd28, Ppp6r2, Ppp6r1, Ankrd66, Ppp6r3, Ankrd44
SOCS box domain, and Protein neddylation: Dcun1d4, Spsb4, Asb7, ENSMAUP00000002638, Cul2, Asb6, Tulp4, LOC101840342, Fem1a, Cish, Dcun1d2, Lrr1, Neurl2, Spsb1, Cul5, Dcun1d5, ENSMAUP00000010866, Asb13, Socs2, Spsb3, Socs4, Ube2m, Dcun1d3, Fem1c, Nae1, Asb10, Socs7, Adprhl1, Ube2f, Asb1, Asb4, Uba3, ENSMAUP00000019834, Elob, Asb2, Gm28729, Asb8, Asb15, Nedd8, Lrrc41, Asb5, Asb12, Spsb2
Protein neddylation, and SOCS box-like domain superfamily: Dcun1d4, Asb7, ENSMAUP00000002638, Cul2, Asb6, LOC101840342, Fem1a, Dcun1d2, Lrr1, Neurl2, Dcun1d5, ENSMAUP00000010866, Asb13, Ube2m, Dcun1d3, Fem1c, Nae1, Asb10, Adprhl1, Ube2f, Asb1, Asb4, Uba3, ENSMAUP00000019834, Asb2, Gm28729, Asb8, Asb15, Nedd8, Asb5, Asb12
Protein neddylation, and VCB complex: Dcun1d4, ENSMAUP00000002638, Cul2, LOC101840342, Fem1a, Dcun1d2, Lrr1, Dcun1d5, ENSMAUP00000010866, Ube2m, Dcun1d3, Fem1c, Nae1, Ube2f, Uba3, ENSMAUP00000019834, Gm28729, Nedd8
Protein neddylation: Dcun1d4, LOC101840342, Dcun1d2, Dcun1d5, Ube2m, Dcun1d3, Nae1, Ube2f, Uba3, ENSMAUP00000019834, Gm28729, Nedd8
Protein neddylation: Ube2m, Dcun1d3, Nae1, Ube2f, Uba3, Nedd8
VCB complex, and Ubiquitin-dependent protein catabolic process via the C-end degron rule pathway: ENSMAUP00000002638, Cul2, Lrr1, ENSMAUP00000010866, Fem1c
Mixed, incl. Calcineurin-mediated signaling, and Na+/H+ exchanger: Casq2, Ppp3cc, Slc9a1, Chp1, Casq1, Scgn, Ppp3r2, Rcan3, Sik2, Ppp3cb, Calml3, Nefl, Cep250, Fgf13, Cabp7, Hyal5, Fkbp1a, Slc9a4, Ppp3ca, Slc9a2, Nfatc4, Crtc3, Chp2, Nfatc1, Sik3, ENSMAUP00000014844, Ppp3r1, Fkbp1b, Ryr1, Rcan2, Rcan1, Fkbp1a-2, Nrgn, Sik1, Calm2, Slc9a5, Lrmp, Tesc, Slc9a3, Hyal2, Smoc1, Asph, Ryr3, Ryr2
SOCS box-like domain superfamily: Asb7, Asb6, Neurl2, Asb13, Asb1, Asb4, Asb2, Asb8, Asb15, Asb5, Asb12
Mixed, incl. Calcineurin-mediated signaling, and Na+/H+ exchanger: Ppp3cc, Slc9a1, Chp1, Scgn, Ppp3r2, Rcan3, Sik2, Ppp3cb, Hyal5, Slc9a4, Ppp3ca, Slc9a2, Nfatc4, Crtc3, Chp2, Nfatc1, Sik3, ENSMAUP00000014844, Ppp3r1, Rcan2, Rcan1, Sik1, Slc9a5, Lrmp, Tesc, Slc9a3, Hyal2
SOCS box-like domain superfamily: Asb7, Asb6, Asb13, Asb1, Asb2, Asb12
Calcineurin-mediated signaling, and Na+/H+ exchanger: Ppp3cc, Slc9a1, Chp1, Ppp3r2, Rcan3, Ppp3cb, Hyal5, Slc9a4, Ppp3ca, Slc9a2, Nfatc4, Chp2, Nfatc1, ENSMAUP00000014844, Ppp3r1, Rcan2, Rcan1, Slc9a5, Lrmp, Tesc, Slc9a3, Hyal2
calcineurin-NFAT signaling cascade: Ppp3cc, Ppp3r2, Rcan3, Ppp3cb, Ppp3ca, Nfatc4, Nfatc1, ENSMAUP00000014844, Ppp3r1, Rcan2, Rcan1
SOCS box domain: Spsb4, Tulp4, Cish, Spsb1, Cul5, Socs2, Spsb3, Socs4, Socs7, Elob, Spsb2
1-phosphatidylinositol-3-kinase regulator activity, and Elongin complex: Cish, Cul5, Socs2, Socs4, Elob
Protein deneddylation, and Cul4-RING E3 ubiquitin ligase complex: Dda1, Cul4b, Dcaf6, Ppp1r42, Dcaf5, Wdtc1, Dcaf11, Cops7b-2, Dcaf8, Ercc6, Cops7b, Kprp, Ddb2, LOC101839638, Ddb1, Cops5, Cops7a, Cops6, Ercc8, Gps1, Dcaf4, Cops8, Cops3, Dcaf10, Dtl, Cops2
Protein deneddylation, and Cul4-RING E3 ubiquitin ligase complex: Dda1, Cul4b, Dcaf6, Ppp1r42, Dcaf5, Wdtc1, Dcaf11, Cops7b-2, Dcaf8, Cops7b, Ddb2, Ddb1, Cops5, Cops7a, Cops6, Gps1, Dcaf4, Cops8, Cops3, Dtl, Cops2
Protein deneddylation, and Cul4B-RING E3 ubiquitin ligase complex: Dda1, Cul4b, Ppp1r42, Cops7b-2, Cops7b, Ddb2, Ddb1, Cops5, Cops7a, Cops6, Gps1, Cops8, Cops3, Dtl, Cops2
Protein deneddylation: Cops5, Cops6, Gps1, Cops8, Cops3, Cops2
Cul4B-RING E3 ubiquitin ligase complex, and Cullin family: Dda1, Cul4b, Ddb2, Ddb1, Dtl
Calcineurin complex: Ppp3cc, Ppp3r2, Ppp3cb, Ppp3ca, Nfatc1, Ppp3r1
DDB1- and CUL4-associated factor 8-like, and Cul4-RING E3 ubiquitin ligase complex: Dcaf6, Dcaf5, Wdtc1, Dcaf11, Dcaf4
DDB1- and CUL4-associated factor 10, and Double-strand break repair via classical nonhomologous end joining: Ercc6, Kprp, LOC101839638, Ercc8, Dcaf10
SCF-dependent proteasomal ubiquitin-dependent protein catabolic process, and A Receptor for Ubiquitination Targets: LOC101832726, Fbxl12, Skp1, Fbxl7, Fbxw8, Fbxw11, Fbxw7, Cand2, Fbxl2, Fbxo32, Fbxo6, Cul1, ENSMAUP00000007836, Fbxo11, Fbxw2, Rbx1, ENSMAUP00000009902, Fbxl19, Fbxl18, Fbxl20, Fbxo25, Fbxo16, Fbxl15, Btrc, ENSMAUP00000017505, Fbxw5, Ubl4b, Kdm2a, Fbxo2, Fbxl8, Fbxo9, Fbxo41, Fbxo44, Fbxw9, Fbxl6, Fbxl16, Fbxw10, Fbxo10, Fbxo15
SCF-dependent proteasomal ubiquitin-dependent protein catabolic process, and F-box only protein 25/32: LOC101832726, Skp1, Fbxl7, Fbxw8, Fbxw11, Fbxw7, Cand2, Fbxl2, Fbxo32, Fbxo6, Cul1, ENSMAUP00000007836, Fbxo11, Fbxw2, Rbx1, ENSMAUP00000009902, Fbxl19, Fbxl18, Fbxo25, Fbxo16, Fbxl15, Btrc, ENSMAUP00000017505, Fbxw5, Ubl4b, Kdm2a, Fbxo2, Fbxo9, Fbxo44, Fbxw9, Fbxl6, Fbxl16, Fbxw10
SCF-dependent proteasomal ubiquitin-dependent protein catabolic process, and F-box only protein 25/32: LOC101832726, Skp1, Fbxw8, Fbxw11, Fbxw7, Cand2, Fbxl2, Fbxo32, Fbxo6, Cul1, ENSMAUP00000007836, Fbxo11, Fbxw2, Rbx1, ENSMAUP00000009902, Fbxl19, Fbxo25, Fbxl15, Btrc, ENSMAUP00000017505, Fbxw5, Ubl4b, Kdm2a, Fbxo2, Fbxo9, Fbxo44, Fbxw9, Fbxw10
